Gluconeogenesis in Actinomadura decatromicini

Class: Carbohydrate biosynthesis. Proteins placed by automatic annotation (unreviewed entries).

Member: phosphoenolpyruvate carboxykinase (GTP) (EC 4.1.1.32). Genes: pckG (FXF68_18640, A0A5D3FHF8)
  oxaloacetate + GTP = phosphoenolpyruvate + GDP + CO2 [RHEA:10388]
Member: fructose-bisphosphatase (EC 3.1.3.11). Genes: glpX (FXF68_15920, A0A5D3FP07)
  beta-D-fructose 1,6-bisphosphate + H2O = beta-D-fructose 6-phosphate + phosphate [RHEA:11064]
Member: glucose-6-phosphate isomerase (EC 5.3.1.9). Genes: pgi (FXF68_29765, A0A5D3F7A1)
  alpha-D-glucose 6-phosphate = beta-D-fructose 6-phosphate [RHEA:11816]
Member: triose-phosphate isomerase (EC 5.3.1.1). Genes: tpiA (FXF68_32605, A0A5D3FBX0)
  D-glyceraldehyde 3-phosphate = dihydroxyacetone phosphate [RHEA:18585]
Member: pyruvate carboxylase (EC 6.4.1.1). Genes: FXF68_17845 (A0A5D3FNU6)
  hydrogencarbonate + pyruvate + ATP = oxaloacetate + ADP + phosphate + H(+) [RHEA:20844]
